A KEGG organism pathway
Organism: Thermosynechococcus vestitus (Prokaryotes > Bacteria > Cyanobacteriota > Thermosynechococcus)
Derived from the reference map by orthology, which does not show that the pathway is active here.

Reaction sequence 1:
1) Pimeloyl-[acyl-carrier protein] => 8-Amino-7-oxononanoate. Pimeloyl-[acyl-carrier protein] + L-Alanine <=> 8-Amino-7-oxononanoate + Acyl-carrier protein + CO2 (R10124, EC 2.3.1.47). Catalysed by 8-amino-7-oxononanoate synthase: bioF (tlr1331).
2) New starting compound: Pimeloyl-CoA => 8-Amino-7-oxononanoate. Pimeloyl-CoA + L-Alanine <=> 8-Amino-7-oxononanoate + CoA + CO2 (R03210, EC 2.3.1.47). Catalysed by 8-amino-7-oxononanoate synthase: bioF.
3) 8-Amino-7-oxononanoate => 7,8-Diaminononanoate. S-Adenosyl-L-methionine + 8-Amino-7-oxononanoate <=> S-Adenosyl-4-methylthio-2-oxobutanoate + 7,8-Diaminononanoate (R03231, EC 2.6.1.62). Catalysed by adenosylmethionine---8-amino-7-oxononanoate aminotransferase: tll1935.
4) 7,8-Diaminononanoate => Dethiobiotin. ATP + 7,8-Diaminononanoate + CO2 <=> ADP + Orthophosphate + Dethiobiotin (R03182, EC 6.3.3.3). Catalysed by dethiobiotin synthetase: ORF_ID:tlr0206 (tlr0206).
5) Dethiobiotin => Biotin. Dethiobiotin + Sulfur donor + 2 S-Adenosyl-L-methionine + 2 e- + 2 H+ <=> Biotin + 2 L-Methionine + 2 5'-Deoxyadenosine (R01078, EC 2.8.1.6). Catalysed by biotin synthase: bioB (tll0661).

Reaction sequence 2 (genes listed for only part of it):
1) Malonyl-[acyl-carrier protein] => Malonyl-[acp] methyl ester. Reaction R09543. No gene is listed for this step.
2) Malonyl-[acp] methyl ester => 3-Ketoglutaryl-[acp] methyl ester. Malonyl-[acp] methyl ester + Malonyl-[acyl-carrier protein] <=> 3-Ketoglutaryl-[acp] methyl ester + CO2 + Acyl-carrier protein (R10115, EC 2.3.1.179). Catalysed by 3-oxoacyl-[acyl-carrier-protein] synthase II: tll1871, tlr0622.
3) 3-Ketoglutaryl-[acp] methyl ester => 3-Hydroxyglutaryl-[acp] methyl ester. 3-Ketoglutaryl-[acp] methyl ester + NADPH + H+ <=> 3-Hydroxyglutaryl-[acp] methyl ester + NADP+ (R10116, EC 1.1.1.100). Catalysed by 3-oxoacyl-[acyl-carrier protein] reductase: tlr1502.
4) 3-Hydroxyglutaryl-[acp] methyl ester => Enoylglutaryl-[acp] methyl ester. 3-Hydroxyglutaryl-[acp] methyl ester <=> Enoylglutaryl-[acp] methyl ester + H2O (R10117, EC 4.2.1.59). Catalysed by 3-hydroxyacyl-[acyl-carrier-protein] dehydratase: tlr1791.
5) Enoylglutaryl-[acp] methyl ester => Glutaryl-[acp] methyl ester. Enoylglutaryl-[acp] methyl ester + NADPH + H+ <=> Glutaryl-[acp] methyl ester + NADP+ (R10118, EC 1.3.1.10). Catalysed by enoyl-[acyl-carrier protein] reductase I: tll1693.
6) Glutaryl-[acp] methyl ester => 3-Ketopimeloyl-[acp] methyl ester. Glutaryl-[acp] methyl ester + Malonyl-[acyl-carrier protein] <=> 3-Ketopimeloyl-[acp] methyl ester + CO2 + Acyl-carrier protein (R10119, EC 2.3.1.179). Catalysed by 3-oxoacyl-[acyl-carrier-protein] synthase II: tll1871, tlr0622.
7) 3-Ketopimeloyl-[acp] methyl ester => 3-Hydroxypimeloyl-[acp] methyl ester. 3-Ketopimeloyl-[acp] methyl ester + NADPH + H+ <=> 3-Hydroxypimeloyl-[acp] methyl ester + NADP+ (R10120, EC 1.1.1.100). Catalysed by 3-oxoacyl-[acyl-carrier protein] reductase: tlr1502.
8) 3-Hydroxypimeloyl-[acp] methyl ester => Enoylpimeloyl-[acp] methyl ester. 3-Hydroxypimeloyl-[acp] methyl ester <=> Enoylpimeloyl-[acp] methyl ester + H2O (R10121, EC 4.2.1.59). Catalysed by 3-hydroxyacyl-[acyl-carrier-protein] dehydratase: tlr1791.
9) Enoylpimeloyl-[acp] methyl ester => Pimeloyl-[acyl-carrier protein] methyl ester. Enoylpimeloyl-[acp] methyl ester + NADPH + H+ <=> Pimeloyl-[acyl-carrier protein] methyl ester + NADP+ (R10122, EC 1.3.1.10). Catalysed by enoyl-[acyl-carrier protein] reductase I: tll1693.
10) Pimeloyl-[acyl-carrier protein] methyl ester => Pimeloyl-[acyl-carrier protein]. Reaction R09725. No gene is listed for this step.

Further reactions:
* 8-Amino-7-(carboxyamino)nonanoate => Dethiobiotin. 8-Amino-7-(carboxyamino)nonanoate + ATP <=> Dethiobiotin + ADP + Orthophosphate (R12934, EC 6.3.3.3). Catalysed by dethiobiotin synthetase: ORF_ID:tlr0206.
* Biotin => Biotinyl-5'-AMP. ATP + Biotin <=> Diphosphate + Biotinyl-5'-AMP (R01074, EC 6.3.4.15). Catalysed by BirA family transcriptional regulator, biotin operon repressor / biotin---[acetyl-CoA-carboxylase] ligase: ORF_ID:tll1111 (tll1111).
* Biotinyl-5'-AMP => Holo-[carboxylase]. Biotinyl-5'-AMP + Apo-[carboxylase] <=> AMP + Holo-[carboxylase] (R05145, EC 6.3.4.15). Catalysed by BirA family transcriptional regulator, biotin operon repressor / biotin---[acetyl-CoA-carboxylase] ligase: ORF_ID:tll1111.

The pathway described above: Biotin metabolism - Thermosynechococcus vestitus
KEGG pathway tel00780
Class: Metabolism > Metabolism of cofactors and vitamins

Modules complete in this genome:
* Biotin biosynthesis, pimeloyl-ACP/CoA => biotin (M00123)
